# Slc25a51
Organism: Rattus norvegicus (translated from human by orthology)
Evidence: text mining, prediction, high-throughput screens or automatic expansion of pathway diagrams; not curated as such by hand
Identifier: Q52KK3
Protein name: Mitochondrial nicotinamide adenine dinucleotide transporter SLC25A51

Text-mined or predicted regulation:
E2f4 regulates transcription of Slc25a51 [HTRIdb, PAZAR, DoRothEA confidence D; PMID 17531812]
Transcription factors without a cited paper, each regulates transcription of Slc25a51: A0A8I5ZMQ8 [ENCODE-proximal, PAZAR, DoRothEA confidence D]; Egr1, Ets1, Foxp1, Hnf4a, Tfap2c [PAZAR, DoRothEA confidence D]; Mitf [HOCOMOCO, PAZAR, DoRothEA confidence C]; Rad21, Zeb1 [ENCODE-proximal]